Archaella in Cohnella candidum 18JY8-7

Genome GCF_003713065.1 (Bacilli); 1 of 14 orthologous groups present.

- ArlK, Pre-archaellin peptidase ArlK/FlaK/PibD, includes N-terminal A24 peptidase domain (COG6082): EAV92_RS14460 (WP_123041761.1, 166 aa), EAV92_RS22060 (WP_123043083.1, 173 aa)
Not found in this genome: ArlA (COG1681), ArlJ (COG1955), ArlH (COG2874), ArlD (COG3351), ArlC (COG3352), ArlF (COG3353), ArlG (COG3354), AbfR1 (COG3355), ArnR (COG4742), ArlX (COG6090), CheF (COG2469), EarA (COG3373), TbsP (COG6084)
